Organism: Actinidia chinensis
Source: MapMan bin assignment (PLAZA 5.0)

De novo biosynthesis (12):
Actinidia03749, Actinidia04336, Actinidia05072, Actinidia06664, Actinidia09819, Actinidia11084, Actinidia21523, Actinidia24075, Actinidia27605, Actinidia27606, Actinidia32273, Actinidia33637

Salvage pathway (8):
Actinidia00840 Actinidia03657 Actinidia05912 Actinidia05974 Actinidia13829 Actinidia27587 Actinidia29177 Actinidia36189

Phosphotransfers (6):
Actinidia05795, Actinidia06646, Actinidia09828, Actinidia25021, Actinidia31789, Actinidia33294

Catabolism (11):
Actinidia02394, Actinidia05374, Actinidia06976, Actinidia09052, Actinidia16358, Actinidia17824, Actinidia24469, Actinidia25258, Actinidia29052, Actinidia32556, Actinidia34736

MapMan bin: Nucleotide metabolism > pyrimidines
Identifier: 6.2
Parent bin: Nucleotide metabolism
Child terms with annotated genes: Nucleotide metabolism > pyrimidines > de novo biosynthesis (12); Nucleotide metabolism > pyrimidines > salvage pathway (8); Nucleotide metabolism > pyrimidines > phosphotransfers (6); Nucleotide metabolism > pyrimidines > catabolism (11)
